GMP biosynthesis in Arcticibacter svalbardensis MN12-7

Class: Purine metabolism. Proteins placed by automatic annotation (unreviewed entries).

Sub-pathway: GMP from XMP (L-Gln route)
Step 1 of 1: GMP synthase (glutamine-hydrolyzing) (EC 6.3.5.2). Genes: guaA (ADIARSV_3671, R9GNB3)
  XMP + L-glutamine + ATP + H2O = GMP + L-glutamate + AMP + diphosphate + 2 H(+) [RHEA:11680]
